Organism: Pisum sativum
Source: MapMan bin assignment (PLAZA 5.0)

Genes assigned to this bin (1):
- Psat1g104680

MapMan bin: RNA biosynthesis > RNA polymerase II-dependent transcription > transcription initiation > TFIIh basal transcription factor complex > core module > component RAD3/XPD
Identifier: 15.3.3.5.1.1
Parent bin: RNA biosynthesis > RNA polymerase II-dependent transcription > transcription initiation > TFIIh basal transcription factor complex > core module
